Organism: Pomatorhinus ruficollis. Proteins placed by automatic annotation (unreviewed entries).

Member: tetrahydrofolate synthase (EC 6.3.2.17). Genes: Fpgs (PORRUF_R04121, A0A7L4JE92)
  (6S)-5,6,7,8-tetrahydrofolyl-(gamma-L-Glu)(n) + L-glutamate + ATP = (6S)-5,6,7,8-tetrahydrofolyl-(gamma-L-Glu)(n+1) + ADP + phosphate + H(+) [RHEA:10580]

Pathway: tetrahydrofolylpolyglutamate biosynthesis (cofactor biosynthesis) in Pomatorhinus ruficollis.
